A KEGG organism pathway
Organism: Aquisphaera giovannonii (Prokaryotes > Bacteria > Planctomycetota > Aquisphaera)
Genes are placed on KEGG's reference pathway by orthology. The organism may not use every step.

Genes
- ligA_2 (OJF2_61290): DNA ligase [K01972; EC 6.5.1.2]
- dnaE (OJF2_16890): DNA polymerase III subunit alpha [K02337; EC 2.7.7.7]
- dnaN (OJF2_77810): DNA polymerase III subunit beta [K02338; EC 2.7.7.7]
- OJF2_48340: DNA polymerase III subunit delta [K02340; EC 2.7.7.7]
- dnaX_1 (OJF2_16280): DNA polymerase III subunit tau [K02341; EC 2.7.7.7]
- polC (OJF2_24700): DNA polymerase III PolC-type [K02342; EC 2.7.7.7]
- OJF2_25010: hypothetical protein [K02342; EC 2.7.7.7]
- dnaX_2 (OJF2_36120): DNA polymerase III subunit tau [K02343; EC 2.7.7.7]
- ssb (OJF2_27120): single-strand DNA-binding protein [K03111]
- mutS (OJF2_68430): DNA mismatch repair protein MutS [K03555]
- mutL (OJF2_53850): DNA mismatch repair protein MutL [K03572]
- xseA (OJF2_62970): Exodeoxyribonuclease 7 large subunit [K03601; EC 3.1.11.6]
- xseB (OJF2_62960): Exodeoxyribonuclease 7 small subunit [K03602; EC 3.1.11.6]
- pcrA_1 (OJF2_12170): ATP-dependent DNA helicase PcrA [K03657; EC 5.6.2.4]
- pcrA_2 (OJF2_65650): ATP-dependent DNA helicase PcrA [K03657; EC 5.6.2.4]
- mutS2_2 (OJF2_56860): DNA mismatch repair protein MutS2 [K07456]
- recJ (OJF2_11190): single-stranded-DNA-specific exonuclease [K07462; EC 3.1.-.-]

Name of this pathway: Mismatch repair - Aquisphaera giovannonii
KEGG pathway agv03430
Class: Genetic Information Processing > Replication and repair
